Phosphatidylglycerol biosynthesis in Paenibacillus silvestris

Class: Phospholipid metabolism. Proteins placed by automatic annotation (unreviewed entries).

Sub-pathway: phosphatidylglycerol from CDP-diacylglycerol
Step 1 of 2: CDP-diacylglycerol--glycerol-3-phosphate 1-phosphatidyltransferase (EC 2.7.8.5). Genes: pgsA (GQF01_05155, A0A6L8UWH3), GQF01_09480 (A0A6L8UWU6)
  a CDP-1,2-diacyl-sn-glycerol + sn-glycerol 3-phosphate = a 1,2-diacyl-sn-glycero-3-phospho-(1'-sn-glycero-3'-phosphate) + CMP + H(+) [RHEA:12593]
